L-threonine biosynthesis in Amycolatopsis dendrobii

Class: Amino-acid biosynthesis. Proteins placed by automatic annotation (unreviewed entries).

Sub-pathway: L-threonine from L-aspartate
Step 1 of 5: aspartate kinase (EC 2.7.2.4). Genes: H4281_20850 (A0A7W3VYJ9)
  L-aspartate + ATP = 4-phospho-L-aspartate + ADP [RHEA:23776]
Step 2 of 5: aspartate-semialdehyde dehydrogenase (EC 1.2.1.11). Genes: asd (H4281_20845, A0A7W3VZJ1)
  L-aspartate 4-semialdehyde + phosphate + NADP(+) = 4-phospho-L-aspartate + NADPH + H(+) [RHEA:24284]
Step 3 of 5: homoserine dehydrogenase (EC 1.1.1.3). Genes: H4281_01240 (A0A7W3VS18), H4281_11965 (A0A7W3VV78)
  L-homoserine + NAD(+) = L-aspartate 4-semialdehyde + NADH + H(+) [RHEA:15757]
  L-homoserine + NADP(+) = L-aspartate 4-semialdehyde + NADPH + H(+) [RHEA:15761]
Step 4 of 5: homoserine kinase (EC 2.7.1.39). Genes: thrB (H4281_11975, A0A7W3Z9X1)
  L-homoserine + ATP = O-phospho-L-homoserine + ADP + H(+) [RHEA:13985]
Step 5 of 5: threonine synthase (EC 4.2.3.1). Genes: H4281_11970 (A0A7W3VVD7)
  O-phospho-L-homoserine + H2O = L-threonine + phosphate [RHEA:10840]
